Glycerophospholipid metabolism - Methylomonas denitrificans
KEGG pathway mdn00564
Organism: Methylomonas denitrificans (Prokaryotes > Bacteria > other Gammaproteobacteria > Methylomonas)
Projected from a reference pathway through KEGG orthologs, so not all of it need apply to this organism.
Class: Metabolism > Lipid metabolism

Phosphatidylcholine (PC) biosynthesis, PE => PC (module M00091, complete in this genome):
1) Phosphatidylethanolamine => Phosphatidyl-N-methylethanolamine. S-Adenosyl-L-methionine + Phosphatidylethanolamine <=> S-Adenosyl-L-homocysteine + Phosphatidyl-N-methylethanolamine (R02056, EC 2.1.1.17). Catalysed by phosphatidylethanolamine/phosphatidyl-N-methylethanolamine N-methyltransferase: JT25_010045.
2) Phosphatidyl-N-methylethanolamine => Phosphatidyl-N-dimethylethanolamine. S-Adenosyl-L-methionine + Phosphatidyl-N-methylethanolamine <=> S-Adenosyl-L-homocysteine + Phosphatidyl-N-dimethylethanolamine (R03424, EC 2.1.1.71). Catalysed by phosphatidylethanolamine/phosphatidyl-N-methylethanolamine N-methyltransferase: JT25_010045.
3) Phosphatidyl-N-dimethylethanolamine => Phosphatidylcholine. S-Adenosyl-L-methionine + Phosphatidyl-N-dimethylethanolamine <=> S-Adenosyl-L-homocysteine + Phosphatidylcholine (R01320, EC 2.1.1.71). Catalysed by phosphatidylethanolamine/phosphatidyl-N-methylethanolamine N-methyltransferase: JT25_010045.

Phosphatidylethanolamine (PE) biosynthesis, PA => PS => PE (module M00093, complete in this genome):
1) Phosphatidate => CDP-diacylglycerol. CTP + Phosphatidate <=> Diphosphate + CDP-diacylglycerol (R01799, EC 2.7.7.41). Catalysed by phosphatidate cytidylyltransferase: JT25_000755, JT25_019995.
2) CDP-diacylglycerol => Phosphatidylserine. CDP-diacylglycerol + L-Serine <=> CMP + Phosphatidylserine (R01800, EC 2.7.8.8). Catalysed by CDP-diacylglycerol---serine O-phosphatidyltransferase: JT25_016065.
3) Phosphatidylserine => Phosphatidylethanolamine. Phosphatidylserine <=> Phosphatidylethanolamine + CO2 (R02055, EC 4.1.1.65). Catalysed by phosphatidylserine decarboxylase: JT25_004405.

Further reactions:
- 1,2-Diacyl-sn-glycerol => Phosphatidate. ATP + 1,2-Diacyl-sn-glycerol <=> ADP + Phosphatidate (R02240, EC 2.7.1.107). Catalysed by diacylglycerol kinase (ATP): JT25_006710.
- sn-Glycero-3-phosphocholine => sn-Glycerol 3-phosphate + Choline. sn-Glycero-3-phosphocholine + H2O <=> Choline + sn-Glycerol 3-phosphate (R01030, EC 3.1.4.46). Catalysed by glycerophosphoryl diester phosphodiesterase: JT25_006470.
- sn-Glycerol 3-phosphate <=> Glycerone phosphate. sn-Glycerol 3-phosphate + NAD+ <=> Glycerone phosphate + NADH + H+ (R00842, EC 1.1.1.94). Catalysed by glycerol-3-phosphate dehydrogenase (NAD(P)+): JT25_012300.
- 1-Acyl-sn-glycerol 3-phosphate => Phosphatidate. Phosphatidate + CoA <=> 1-Acyl-sn-glycerol 3-phosphate + Acyl-CoA (R02241, EC 2.3.1.51). Catalysed by 1-acyl-sn-glycerol-3-phosphate acyltransferase: JT25_010135.
- sn-Glycerol 3-phosphate <=> Glycerone phosphate. sn-Glycerol 3-phosphate + NADP+ <=> Glycerone phosphate + NADPH + H+ (R00844, EC 1.1.1.94). Catalysed by glycerol-3-phosphate dehydrogenase (NAD(P)+): JT25_012300.
- sn-Glycerol 3-phosphate => 1-Acyl-sn-glycerol 3-phosphate. Acyl phosphate + sn-Glycerol 3-phosphate <=> 1-Acyl-sn-glycerol 3-phosphate + Orthophosphate (R12241, EC 2.3.1.275). Catalysed by acyl phosphate:glycerol-3-phosphate acyltransferase: JT25_012980.
- Ethanolamine <=> Acetaldehyde. Ethanolamine <=> Acetaldehyde + Ammonia (R00749, EC 4.3.1.7). Catalysed by ethanolamine ammonia-lyase large subunit: JT25_002495; ethanolamine ammonia-lyase small subunit: JT25_002490.
- sn-Glycero-3-phosphoethanolamine => Ethanolamine + sn-Glycerol 3-phosphate. sn-Glycero-3-phosphoethanolamine + H2O <=> Ethanolamine + sn-Glycerol 3-phosphate (R01470, EC 3.1.4.46). Catalysed by glycerophosphoryl diester phosphodiesterase: JT25_006470.
- CDP-diacylglycerol => Phosphatidylglycerophosphate. CDP-diacylglycerol + sn-Glycerol 3-phosphate <=> CMP + Phosphatidylglycerophosphate (R01801, EC 2.7.8.5). Catalysed by CDP-diacylglycerol---glycerol-3-phosphate 3-phosphatidyltransferase: JT25_000510, JT25_017400.
- Phosphatidylglycerophosphate => Phosphatidylglycerol. Phosphatidylglycerophosphate + H2O <=> Phosphatidylglycerol + Orthophosphate (R02029, EC 3.1.3.27). Catalysed by phosphatidylglycerophosphatase A: JT25_020810.

Modules complete in this genome:
- Phosphatidylcholine (PC) biosynthesis, PE => PC (M00091)
- Phosphatidylethanolamine (PE) biosynthesis, PA => PS => PE (M00093)
